Organism: Capsicum annuum
Source: MapMan bin assignment (PLAZA 5.0)

Genes assigned to this bin (1):
- CAN.G490.3

MapMan bin: Amino acid metabolism > biosynthesis > glutamate family > histidine > imidazoleglycerol-phosphate dehydratase
Identifier: 4.1.1.2.6
Parent bin: Amino acid metabolism > biosynthesis > glutamate family > histidine
